Organism: Halarcobacter anaerophilus. Proteins placed by automatic annotation (unreviewed entries).

Sub-pathway: CO(2) and NH(3) from urea (urease route)
Step 1 of 1: urease (EC 3.5.1.5). Genes: ureC (CRV06_02815, A0A4Q0Y1M4), ureB (CRV06_02820, A0A4Q0Y2I9)
  urea + 2 H2O + H(+) = hydrogencarbonate + 2 NH4(+) [RHEA:20557]

Pathway: urea degradation (nitrogen metabolism) in Halarcobacter anaerophilus.
